A KEGG organism pathway
Organism: Auritidibacter ignavus (Prokaryotes > Bacteria > Actinomycetota > Auritidibacter)
Derived from the reference map by orthology, which does not show that the pathway is active here.
Only part of this genome's gene assignments is listed here.

## Reaction sequence 1
1) alpha-D-Glucose => alpha-D-Glucose 6-phosphate. Polyphosphate + alpha-D-Glucose <=> Polyphosphate + alpha-D-Glucose 6-phosphate (R02189, EC 2.7.1.63). Catalysed by polyphosphate glucokinase: QDX25_04060.
2) alpha-D-Glucose 6-phosphate <=> D-Fructose 6-phosphate (R13199, EC 5.3.1.9). Catalysed by glucose-6-phosphate isomerase: QDX25_02640.
3) D-Fructose 6-phosphate => D-Fructose 1,6-bisphosphate. ATP + D-Fructose 6-phosphate <=> ADP + D-Fructose 1,6-bisphosphate (R00756, EC 2.7.1.11). Catalysed by ATP-dependent phosphofructokinase / diphosphate-dependent phosphofructokinase: QDX25_12190.
4) D-Fructose 1,6-bisphosphate <=> Glycerone phosphate + D-Glyceraldehyde 3-phosphate (R01068, EC 4.1.2.13). Catalysed by fructose-bisphosphate aldolase, class II: fbaA (QDX25_08110).
5) Glycerone phosphate <=> D-Glyceraldehyde 3-phosphate. D-Glyceraldehyde 3-phosphate <=> Glycerone phosphate (R01015, EC 5.3.1.1). Catalysed by triosephosphate isomerase (TIM): tpiA (QDX25_02615).
6) D-Glyceraldehyde 3-phosphate <=> 3-Phospho-D-glyceroyl phosphate. D-Glyceraldehyde 3-phosphate + Orthophosphate + NAD+ <=> 3-Phospho-D-glyceroyl phosphate + NADH + H+ (R01061, EC 1.2.1.12). Catalysed by glyceraldehyde 3-phosphate dehydrogenase (phosphorylating): QDX25_01650, gap (QDX25_02605).
7) 3-Phospho-D-glyceroyl phosphate <=> 3-Phospho-D-glycerate. ATP + 3-Phospho-D-glycerate <=> ADP + 3-Phospho-D-glyceroyl phosphate (R01512, EC 2.7.2.3). Catalysed by phosphoglycerate kinase: QDX25_02610.
8) 3-Phospho-D-glycerate <=> 2-Phospho-D-glycerate. 2-Phospho-D-glycerate <=> 3-Phospho-D-glycerate (R01518, EC 5.4.2.11). Catalysed by 2,3-bisphosphoglycerate-dependent phosphoglycerate mutase: QDX25_07035.
9) 2-Phospho-D-glycerate <=> Phosphoenolpyruvate. 2-Phospho-D-glycerate <=> Phosphoenolpyruvate + H2O (R00658, EC 4.2.1.11). Catalysed by enolase 1/2/3: eno (QDX25_06280).
10) Phosphoenolpyruvate => Pyruvate. ATP + Pyruvate <=> ADP + Phosphoenolpyruvate (R00200, EC 2.7.1.40). Catalysed by pyruvate kinase: pyk (QDX25_02455).

## Reaction sequence 2
1) Oxaloacetate => Phosphoenolpyruvate. GTP + Oxaloacetate <=> GDP + Phosphoenolpyruvate + CO2 (R00431, EC 4.1.1.32). Catalysed by phosphoenolpyruvate carboxykinase (GTP): QDX25_07145. Alternatively: ITP + Oxaloacetate <=> IDP + Phosphoenolpyruvate + CO2 (R00726, EC 4.1.1.32). Catalysed by phosphoenolpyruvate carboxykinase (GTP): QDX25_07145.
2) Phosphoenolpyruvate <=> 2-Phospho-D-glycerate. Reaction R00658 (eno), as in step 9 of reaction sequence 1.
3) 2-Phospho-D-glycerate <=> 3-Phospho-D-glycerate. Reaction R01518 (QDX25_07035), as in step 8 of reaction sequence 1.
4) 3-Phospho-D-glycerate <=> 3-Phospho-D-glyceroyl phosphate. Reaction R01512 (QDX25_02610), as in step 7 of reaction sequence 1.
5) 3-Phospho-D-glyceroyl phosphate <=> D-Glyceraldehyde 3-phosphate. Reaction R01061 (QDX25_01650, gap), as in step 6 of reaction sequence 1.
6) D-Glyceraldehyde 3-phosphate <=> Glycerone phosphate. Reaction R01015 (tpiA), as in step 5 of reaction sequence 1.
7) Glycerone phosphate + D-Glyceraldehyde 3-phosphate <=> D-Fructose 1,6-bisphosphate. Reaction R01068 (fbaA), as in step 4 of reaction sequence 1.
8) D-Fructose 1,6-bisphosphate => D-Fructose 6-phosphate. D-Fructose 1,6-bisphosphate + H2O <=> D-Fructose 6-phosphate + Orthophosphate (R00762, EC 3.1.3.11). Catalysed by fructose-1,6-bisphosphatase II: glpX (QDX25_06155).

## Reaction sequence 3
1) Pyruvate + Thiamin diphosphate => 2-(alpha-Hydroxyethyl)thiamine diphosphate. Pyruvate + Thiamin diphosphate <=> 2-(alpha-Hydroxyethyl)thiamine diphosphate + CO2 (R00014, EC 1.2.4.1). Catalysed by pyruvate dehydrogenase E1 component: aceE (QDX25_01570).
2) 2-(alpha-Hydroxyethyl)thiamine diphosphate + Enzyme N6-(lipoyl)lysine <=> [Dihydrolipoyllysine-residue acetyltransferase] S-acetyldihydrolipoyllysine + Thiamin diphosphate (R03270, EC 1.2.4.1). Catalysed by pyruvate dehydrogenase E1 component: aceE.
3) [Dihydrolipoyllysine-residue acetyltransferase] S-acetyldihydrolipoyllysine <=> Acetyl-CoA + Enzyme N6-(dihydrolipoyl)lysine. Acetyl-CoA + Enzyme N6-(dihydrolipoyl)lysine <=> CoA + [Dihydrolipoyllysine-residue acetyltransferase] S-acetyldihydrolipoyllysine (R02569, EC 2.3.1.12). Catalysed by pyruvate dehydrogenase E2 component (dihydrolipoyllysine-residue acetyltransferase): sucB (QDX25_03995), QDX25_04340.
- Alternative to steps 1-3: Pyruvate => Acetyl-CoA. Pyruvate + CoA + NAD+ <=> Acetyl-CoA + CO2 + NADH + H+ (R00209, EC 1.2.1.104). Catalysed by pyruvate dehydrogenase E1 component: aceE; dihydrolipoyl dehydrogenase: lpdA (QDX25_03990); pyruvate dehydrogenase E2 component (dihydrolipoyllysine-residue acetyltransferase): sucB, QDX25_04340.
4) Enzyme N6-(dihydrolipoyl)lysine <=> Enzyme N6-(lipoyl)lysine. Enzyme N6-(dihydrolipoyl)lysine + NAD+ <=> Enzyme N6-(lipoyl)lysine + NADH + H+ (R07618, EC 1.8.1.4). Catalysed by dihydrolipoyl dehydrogenase: lpdA.

## Further reactions
- beta-D-Glucose => beta-D-Glucose 6-phosphate. Polyphosphate + beta-D-Glucose <=> Polyphosphate + beta-D-Glucose 6-phosphate (R02187, EC 2.7.1.63). Catalysed by polyphosphate glucokinase: QDX25_04060.
- alpha-D-Glucose 6-phosphate <=> beta-D-Glucose 6-phosphate (R02739, EC 5.3.1.9). Catalysed by glucose-6-phosphate isomerase: QDX25_02640.
- alpha-D-Glucose 6-phosphate <=> beta-D-Fructose 6-phosphate (R02740, EC 5.3.1.9). Catalysed by glucose-6-phosphate isomerase: QDX25_02640.
- D-Fructose 6-phosphate <=> D-Fructose 1,6-bisphosphate. Diphosphate + D-Fructose 6-phosphate <=> Orthophosphate + D-Fructose 1,6-bisphosphate (R00764, EC 2.7.1.90). Catalysed by ATP-dependent phosphofructokinase / diphosphate-dependent phosphofructokinase: QDX25_12190.
- Pyruvate <=> Phosphoenolpyruvate. ATP + Pyruvate + H2O <=> AMP + Phosphoenolpyruvate + Orthophosphate (R00199, EC 2.7.9.2). Catalysed by pyruvate, water dikinase: QDX25_05800.
- Acetate => Acetyl-CoA. ATP + Acetate + CoA <=> AMP + Diphosphate + Acetyl-CoA (R00235, EC 6.2.1.1). Catalysed by acetyl-CoA synthetase: QDX25_05380, QDX25_05395, acs (QDX25_07855).
- Acetaldehyde <=> Acetate. Acetaldehyde + NAD+ + H2O <=> Acetate + NADH + H+ (R00710, EC 1.2.1.3). Catalysed by aldehyde dehydrogenase (NAD+): QDX25_08745.
- Ethanol <=> Acetaldehyde. Ethanol + NAD+ <=> Acetaldehyde + NADH + H+ (R00754, EC 1.1.1.1). Catalysed by alcohol dehydrogenase, propanol-preferring: adhP (QDX25_09785).

The pathway described above: Glycolysis / Gluconeogenesis - Auritidibacter ignavus
KEGG pathway aig00010
Class: Metabolism > Carbohydrate metabolism

## Modules complete in this genome
- Glycolysis, core module involving three-carbon compounds (M00002)
- Gluconeogenesis, oxaloacetate => fructose-6P (M00003)
- Glycolysis (Embden-Meyerhof pathway), glucose => pyruvate (M00001)
- Pyruvate oxidation, pyruvate => acetyl-CoA (M00307)
